L-proline degradation into L-glutamate in Legionella quinlivanii

Class: Amino-acid degradation. Proteins placed by automatic annotation (unreviewed entries).

Sub-pathway: L-glutamate from L-proline
Step 2 of 2: L-glutamate gamma-semialdehyde dehydrogenase (EC 1.2.1.88); proline dehydrogenase (EC 1.5.5.2). Genes: Lqui_2022 (A0A0W0XVH5)
  L-glutamate 5-semialdehyde + NAD(+) + H2O = L-glutamate + NADH + 2 H(+) [RHEA:30235]
  L-proline + a quinone = (S)-1-pyrroline-5-carboxylate + a quinol + H(+) [RHEA:23784]
